1-deoxy-D-xylulose 5-phosphate biosynthesis in Aneurinibacillus soli

Class: Metabolic intermediate biosynthesis. Proteins placed by automatic annotation (unreviewed entries).

Sub-pathway: 1-deoxy-D-xylulose 5-phosphate from D-glyceraldehyde 3-phosphate and pyruvate
Step 1 of 1: 1-deoxy-D-xylulose-5-phosphate synthase (EC 2.2.1.7). Genes: dxs_2 (CB4_01608, A0A0U5AUL1)
  D-glyceraldehyde 3-phosphate + pyruvate + H(+) = 1-deoxy-D-xylulose 5-phosphate + CO2 [RHEA:12605]
